Atrazine degradation in Methylobacterium radiotolerans JCM 2831

Class: Xenobiotic degradation. Proteins placed by automatic annotation (unreviewed entries).

Sub-pathway: biuret from cyanurate
Step 1 of 1: cyanuric acid amidohydrolase (EC 3.5.2.15). Genes: Mrad2831_4776 (B1M816)
  cyanurate + H2O = 1-carboxybiuret + H(+) [RHEA:70363]
